A pathway in Mus musculus.

Interactions:
- Hspb11 (Ift25):Ift27 complex stimulates Transport of Gli2 to tip of cilium
- Hspb11 (Ift25):Ift27 complex binds (Smo, Ptch1, Gpr161)
- (Smo, Ptch1, Gpr161) -> Removal of Smo Ptch1 and GPR161 from cilium
- BLOC-1 (Bloc1s6:Dtnbp1:Bloc1s4:Bloc1s1:Snapin complex) -> Transport of polycystin-2 and trafficks proteins (PMID 28576874)
- BLOC-1 (Bloc1s6:Dtnbp1:Bloc1s4:Bloc1s1:Snapin complex) stimulates GPCRs sorting (PMID 20174469)
- Cep19 binds Rabl2 (PMID 28428259)
- Rabl2 binds Ift81:Ift74 complex (PMID 23990561)
- Rabl2 binds Ift172 (PMID 31587445)
- Rabl2 binds Ift27 (PMID 25446516)
- Ift81:Ift74 complex stimulates Tubulin transport
- Ift172 -> Plays roles in primary cilia formation and function, and also in Shh signaling and Gli3 repressor activity (dashed line; Function not very well understood.)
- Pifo (Cimap3) -> Regulation of Smo ciliary translocation and Hh signaling
- CART complex (Myo5b:Actn4 complex) -> Recycling of endosomes
- Dnm3 => Dnm3
- Dnm3 catalyses Membrane fission (PMID 27670760)
- In case of serum-starvation stimulates (Rfx1, Rfx3, Rfx2)
- Alms1 drives transcription or translation of Alms1 (stimulated by (Rfx1, Rfx3, Rfx2); PMID 20381594, 30421101)
- Alms1 binds Cep192 (PMID 30421101)
- Alms1 binds Rabl2 (dashed line; This interaction has no back-up reference, so this interaction is purely potential; PMID 30421101)
- Alms1 binds Dtnbp1 (dashed line; This interaction has no back-up reference, so this interaction is purely potential; PMID 30421101)
- Alms1 binds Gprasp2 (dashed line; This interaction has no back-up reference, so this interaction is purely potential; PMID 30421101)
- Alms1 binds Actn4 (PMID 22693585, 30421101)
- Alms1 binds Rilpl1 (dashed line; This interaction has no back-up reference, so this interaction is purely potential; PMID 22693585)
- Alms1 binds RNA polymerase II (PMID 22199231)
- Alms1 binds Dnm3 (dashed line; This interaction has no back-up reference, so this interaction is purely potential; PMID 30421101)
- Alms1 binds Vcpip1 (dashed line; This interaction has no back-up reference, so this interaction is purely potential; PMID 30421101)
- Alms1 binds Tfdp2 (dashed line; This interaction has no back-up reference, so this interaction is purely potential; PMID 30421101)
- Cep192 binds Tubg1 (PMID 24971877)
- Cep192 -> Nucleation of centrosomal microtubules (PMID 17980596)
- Tubg1 -> Recruiting to centrosome
- Gprasp2 -> Regulation of Smo ciliary translocation and Hh signaling (PMID 26901434)
- Rilpl1 -> Mediates endosomal trafficking
- RNA polymerase II -> Important for sustaining transcriptional activity of RNAPII
- Vcpip1 binds Vcp:Nsfl1c:Stx5a complex (PMID 12473691)
- Vcp:Nsfl1c:Stx5a complex => Vcpip1:Vcp:Nsfl1c complex
- Vcp:Nsfl1c:Stx5a complex => Stx5a
- Vcpip1:Vcp:Nsfl1c complex stimulates Membrane fusion
- Tfdp2 binds E2f4 (PMID 16418725)
- E2f4 -> Regulates target genes and transcription of those genes

Genes and proteins (33): Bloc1s6, Dnm3, Vcpip1, Vcp, Gprasp2, Nsfl1c, Stx5a, Rfx1, Tfdp2, Cimap3, E2f4, Ift172, Smo, Cep192, Rfx3, Dtnbp1, Ift81, Ptch1, Myo5b, Rilpl1, Alms1, Rfx2, Ift74, Cep19, Actn4, Tubg1, Gpr161, Rabl2, Ift25, Ift27, Bloc1s4, Bloc1s1, Snapin

This is the pathway: Alstrom syndrome
Organism: Mus musculus. WikiPathways WP5202.
This pathway was inferred from Homo sapiens pathway WP5202.gpml (WP5202_r141250) with a 100.0% conversion rate.
Classified as: Alstrom syndrome; disease pathway

Alström syndrome is a rare autosomal recessive genetic disorder. This pathway describes the central rule of ALMS1 of which a mutation is causing the syndrome.

Diagram labels: Functions associated with microtubules and cytoskeleton; Functions associated with endosomes; Functions associated transcription of ALMS1 and how ALMS1 influences transcription of other genes; Functions associated with membrane
Notes on components:
- Vcp: In literature described as p97
- Nsfl1c: In literature described as p47
- Stx5a: Syntaxin-5, a SNARE protein
- Tfdp2: In the reference it was mentioned TFDP3, but the human equivalent is TFDP2.
- Hspb11 (Ift25): Found in mice, this is called 'IFT25'
References:
- Yamada M et al. (2019) IFT172 as the 19th gene causative of oral-facial-digital syndrome. Am J Med Genet A. PMID 31587445
- Uchiyama K et al. (2002) VCIP135, a novel essential factor for p97/p47-mediated membrane fusion, is required for Golgi and ER assembly in vivo. J Cell Biol. PMID 12473691
- Marley A et al. (2010) Dysbindin promotes the post-endocytic sorting of G protein-coupled receptors to lysosomes. PLoS One. PMID 20174469
- Antonny B et al. (2016) Membrane fission by dynamin: what we know and what we need to know. EMBO J. PMID 27670760
- Nishijima Y et al. (2017) RABL2 interacts with the intraflagellar transport-B complex and CEP19 and participates in ciliary assembly. Mol Biol Cell. PMID 28428259
- Bhogaraju S et al. (2013) Molecular basis of tubulin transport within the cilium by IFT74 and IFT81. Science. PMID 23990561
- Gomez-Ferreria MA et al. (2007) Human Cep192 is required for mitotic centrosome and spindle assembly. Curr Biol. PMID 17980596
- Hearn T (2019) ALMS1 and Alström syndrome: a recessive form of metabolic, neurosensory and cardiac deficits. J Mol Med (Berl). PMID 30421101
- Jung B et al. (2016) Pitchfork and Gprasp2 Target Smoothened to the Primary Cilium for Hedgehog Pathway Activation. PLoS One. PMID 26901434
- Collin GB et al. (2012) The Alström syndrome protein, ALMS1, interacts with α-actinin and components of the endosome recycling pathway. PLoS One. PMID 22693585
- Eguether T et al. (2014) IFT27 links the BBSome to IFT for maintenance of the ciliary signaling compartment. Dev Cell. PMID 25446516
- Möller A et al. (2012) Proteomic analysis of mitotic RNA polymerase II reveals novel interactors and association with proteins dysfunctional in disease. Mol Cell Proteomics. PMID 22199231
- O'Rourke BP et al. (2014) Cep192 controls the balance of centrosome and non-centrosomal microtubules during interphase. PLoS One. PMID 24971877
- Springelkamp H et al. (2015) ARHGEF12 influences the risk of glaucoma by increasing intraocular pressure. Hum Mol Genet. PMID 25637523
- Milton A et al. (2006) A functionally distinct member of the DP family of E2F subunits. Oncogene. PMID 16418725
- Xie Y et al. (2020) ARHGEF12 regulates erythropoiesis and is involved in erythroid regeneration after chemotherapy in acute lymphoblastic leukemia patients. Haematologica. PMID 31467124
- Monis WJ et al. (2017) BLOC-1 is required for selective membrane protein trafficking from endosomes to primary cilia. J Cell Biol. PMID 28576874
- Purvis TL et al. (2010) Transcriptional regulation of the Alström syndrome gene ALMS1 by members of the RFX family and Sp1. Gene. PMID 20381594